Divinyl ether biosynthesis II (13-LOX)

Organism: Papaver somniferum
Source: Plant Reactome R-PSO-1119566; GO: ether biosynthetic process (GO:1901503)

Inferred computationally, by protein orthology, from the curated rice pathway; names of forms and residue numbers follow that pathway's proteins.

Part of: Secondary metabolism

Steps:

Reaction 1: Lipoxygenase
Inputs: LINA + O2
Outputs: 13-HPOD
Location: cytosol
Where:
  LINA = linoleic acid
  13-HPOD = 13(S)-HPODE